A KEGG organism pathway
Organism: Propionibacterium australiense (Prokaryotes > Bacteria > Actinomycetota > Propionibacterium)
Derived from the reference map by orthology, which does not show that the pathway is active here.

## Genes
* prcA (NCTC13651_01284): proteasome alpha subunit [K03432; EC 3.4.25.1]
* prcB (NCTC13651_01285): proteasome beta subunit [K03433; EC 3.4.25.1]

This pathway is Proteasome - Propionibacterium australiense.
KEGG pathway paus03050
Class: Genetic Information Processing > Folding, sorting and degradation

The proteasome is a protein-destroying apparatus involved in many essential cellular functions, such as regulation of cell cycle, cell differentiation, signal transduction pathways, antigen processing for appropriate immune responses, stress signaling, inflammatory responses, and apoptosis. It is capable of degrading a variety of cellular proteins in a rapid and timely fashion and most substrate proteins are modified by ubiquitin before their degradation by the proteasome. The proteasome is a large protein complex consisting of a proteolytic core called the 20S particle and ancillary factors that regulate its activity in various ways. The most common form is the 26S proteasome containing one 20S core particle and two 19S regulatory particles that enable the proteasome to degrade ubiquitinated proteins by an ATP-dependent mechanism. Another form is the immunoproteasome containing two 11S regulatory particles, PA28 alpha and PA28 beta, which are induced by interferon gamma under the conditions of intensified immune response. Other regulatory particles include PA28 gamma and PA200. Although PA28 gamma also belongs to a family of activators of the 20S proteasome, it is localized within the nucleus and forms a homoheptamer. PA28 gamma has been implicated in the regulation of cell cycle progression and apoptosis. PA200 has been identified as a large nuclear protein that stimulates proteasomal hydrolysis of peptides.
